D-alanine biosynthesis in Candidatus Entotheonella factor

Class: Amino-acid biosynthesis. Proteins placed by automatic annotation (unreviewed entries).

Sub-pathway: D-alanine from L-alanine
Step 1 of 1: alanine racemase (EC 5.1.1.1). Genes: ETSY1_03160 (W4LYU6)
  L-alanine = D-alanine [RHEA:20249]
